One subsystem of 9940 (GEMsforTrophicLevels), a genome-scale metabolic model of Ovis aries: 1648 reactions (part 1 of 2).

- H+ [extracellular] + inositol-1-phosphate [extracellular] <=> H+ [cytosol] + inositol-1-phosphate [cytosol]. Transport of Myo-Inositol 1-Phosphate, Proton Symport, no gene assigned. PMID 8145081.
Boundary reactions, extracellular, both ways: benzo[a]pyrene; naphthalene; aflatoxin B1; trichloroethene; bromobenzene; 7,12-dimethylbenz[a]anthracene; 4-(n-nitrosomethylamino)-1-(3-pyridyl)-1-butanone; 1-nitronaphthalene; 1,1-dichloroethylene; 1,2-dibromoethane; TAG-extraction; chylomicron; SMCFA-blood-pool; propanoate; butyrate; valeric acid; hexanoic acid; heptylic acid; octanoic acid; nonanoic acid; decanoic acid; undecylic acid; NEFA blood pool in; glucose; linoleate; linolenate; phytanic acid; histidine; isoleucine; leucine; lysine; methionine; phenylalanine; threonine; tryptophan; valine; H2O; O2; VLDL; HDL; LDL; chylomicron remnant; VLDL remnant; HDL remnant; LDL remnant; NEFA blood pool out; CO2; alanine; asparagine; glutamine; tyrosine; cysteine; arginine; glycine; proline; serine; aspartate; glutamate; Pi; NH3; sulfate; urate; Fe2+; Na+; HCO3-; H+; zinc; K+; Ca2+; choline; ethanolamine; glycerol; acetate; ornithine; sulfite; phospholipids extracellular pool; methylimidazoleacetic acid; 4-aminobutyrate; dopamine; noradrenaline; 5-hydroxy-L-tryptophan; adrenaline; Fe3+; D-aspartate; D-alanine; ethanol; 5-formyl-THF; PNP; lactose; H2S; 1-methylnicotinamide; thiamin-P; thiamin-PPP; heme; dihydroneopterin; biotin; biocytin; heparan sulfate proteoglycan; keratan sulfate I; keratan sulfate I, degradation product 1; keratan sulfate II (core 2-linked); keratan sulfate II (core 4-linked); chondroitin sulfate A (GalNAc4S-GlcA) proteoglycan; chondroitin sulfate B - dermatan sulfate (IdoA2S-GalNAc4S) proteoglycan; chondroitin sulfate C (GalNAc6S-GlcA) proteoglycan; chondroitin sulfate D (GlcNAc6S-GlcA2S) proteoglycan; chondroitin sulfate E (GalNAc4,6diS-GlcA) proteoglycan; hyaluronate; hyaluronan biosynthesis, precursor 1; de-Fuc form of PA6; PA6; n2m2nmasn; sialyl-Tn antigen; disialyl-T antigen; estradiol-17beta 3-glucuronide; LPL; sarcosine; acetoacetate; pyruvate; (R)-3-hydroxybutanoate; L-lactate; D-lactate; mannose; xylitol; fructose; galactose; ADP-ribose; nicotinate; riboflavin; pyridoxine; pantothenate; folate; retinol; iodide; nitrite; chloride; alpha-tocopherol; alpha-tocotrienol; gamma-tocopherol; gamma-tocotrienol; ITP; dITP; hemoglobin; ascorbate; thiamin; hydrogen-cyanide; homoserine; lepidimoide; leukotriene F4; malonate.
Boundary reactions, extracellular, both ways: oxalate; chitin-component; lipoic acid; glucosamine; selenate; 2-acetyl-1-alkyl-sn-glycero-3-phosphocholine; 1-organyl-2-lyso-sn-glycero-3-phosphocholine; citrulline; apoC-lys; D-xylose; glycophosphatidylinositol-(GPI)-anchored-protein-precursor; 10-formyl-THF; 10-formyl-THF-glu(5); 10-formyl-THF-glu(6); 10-formyl-THF-glu(7); fatty acid pool; 13-cis-retinoyl-glucuronide; 24R,25-dihyoxyvitamin D2; (24R)-24,25-dihydroxycalciol; 4-nitrocatechol; 25-hydroxyvitamin D2; calcidiol; 2-hydroxybutyrate; 2-methylcitrate; 3,4-dihydroxyphenylethyleneglycol; L-dopa; cGMP; L-3-amino-isobutanoate; D-3-amino-isobutanoate; 4-hydroxy-debrisoquine; 4-hydroxyphenylacetate; isocaproic-aldehyde; 4-hydroxy-tolbutamide; 4-nitrophenyl-sulfate; 4-pyridoxate; 5-alpha-dihydrotestosterone; 5alpha-dihydrotestosterone-glucuronide; 5alpha-dihydrotestosterone-sulfate; pentaglutamyl-folate(DHF); 5-hydroxy-omeprazole; 5-methyl-THF; pentaglutamyl-folate(THF); hexaglutamyl-folate(DHF); 6beta-hydroxytestosterone; hexaglutamyl-folate(THF); heptaglutamyl-folate(DHF); heptaglutamyl-folate(THF); L-arabitol; acetaldehyde; acetone; type III A glycolipid; type IIIAb; N-acetylglucosamine; acetylcholine; sialyl(1,3)-sialyl(2,6)-galactosylgloboside; sialyl(2,3)-sialyl(2,6)-galactosylgloboside; 3,8-LD1; disialylgalactosylgloboside; VI3NeuAc-nLc6Cer; adenine; adenosine; ADP; ADP-ribose-2-phosphate; etiocholan-3alpha-ol-17-one 3-glucuronide; 1-alkyl-2-lysoglycerol-3-phosphocholine; AKG; beta-alanine; aldosterone; AMP; androsterone; androsterone-glucuronide; antipyrine; alpha-pinene-oxide; (+)-alpha-pinene; 20alpha-hydroxy-4-pregnen-3-one; aquacob(III)alamin; L-arabinose; bilirubin-bisglucuronoside; bilirubin-monoglucuronoside; bilirubin; cAMP; beta-carotene; (-)-trans-carveol; calcitroic acid; cys-gly; cholate; glycocholate; taurocholate; glycochenodeoxycholate; taurochenodeoxycholate; cholesterol; citrate; CMP; CO; coumarin; creatine; cytosine; L-carnitine; cortisol; corticosterone; cytidine; deoxycytidine; deoxyadenosine; 5-deoxyadenosine; debrisoquin; deoxyguanosine; dehydroascorbic acid; dehydroepiandrosterone sulfate; dihydrofolate; digalactosylceramidesulfate; deoxyinosine; edaravone; 2,6-dimethylheptanoyl-carnitine; dopamine-3-O-sulfate; deoxyribose; deoxyuridine; aflatoxin B1-exo-8,9-epoxide; ebastine; hydroxylated-ebastine; estradiol-17beta; 16-glucuronide-estriol; estrone-glucuronide; estrone 3-sulfate; formate; III3Fuc-nLc6Cer; glycolipid; fucacgalfucgalacglcgalgluside heparan sulfate; IV3NeuAc,III3Fuc-nLc4Cer; IV3Neu5Ac,III4Fuc-Lc4Cer; fucfuc132galacglcgal14acglcgalgluside heparan sulfate; fucfucfucgalacglc13galacglcgal14acglcgalgluside heparan sulfate; fucfucfucgalacglcgal14acglcgalgluside heparan sulfate; lacto-N-fucopentaosyl-III-ceramide; fucgalfucgalacglcgalgluside heparan sulfate; fucosyl-galactosylgloboside; 6-deoxy-L-galactose; gal-glcnac-gal-globoside; galfuc12gal14acglcgalgluside heparan sulfate; galfucgalacglcgal14acglcgalgluside heparan sulfate; galgalfucfucgalacglcgalacglcgal14acglcgalgluside heparan sulfate; galgalgalthcrm heparan sulfate; globoside; GD1beta; (5-L-glutamyl)-L-amino acid; GD1c; GDP; betaine; glycerate; GMP; GP1c.
Boundary reactions, extracellular, both ways: GP1calpha; GQ1b; GQ1balpha; guanosine; GT1a; GSSG; GSH; GTP; guanine; H2O2; 4-hydroxy-17beta-estradiol; umbelliferone; 6-hydroxypaclitaxel; hypoxanthine; IDP; IMP; inositol; inosine; cystine; leukotriene A4; leukotriene B4; leukotriene C4; LTD4; leukotriene E4; limonene; maltose; maltotriose; methanol; L-metanephrine; 3-mercaptolactate-cysteine-disulfide; methylglyoxal; NAD+; NADP+; nicotinamide; nifedipine; hydroxy-nifedipine; NO; norepinephrine sulfate; O2-; 9-O-acetylated-GD3; 9-O-acetylated-GT3; hydroxide; omeprazole; (1R,2S)-naphthalene 1,2-oxide; [protein]-L-lysine; perillyl alcohol; phenylacetylglutamine; phylloquinone; progesterone; D-proline; prostaglandin D2; prostaglandin E1; prostaglandin E2; prostaglandin F2alpha; pyridoxamine; pyridoxal; ribitol; retinoate; retinoyl-glucuronide; ribose; D-serine; (S)-3-sulfolactate; sphingosylphosphorylcholine; sphinganine-1-phosphate; sphingosine-1-phosphate; serotonin; starch structure 1; starch structure 2; succinate; sucrose; D-tagatose; taurine; paclitaxel; thiocyanate; THF; thymine; thymidine; thyroxine; tolbutamide; trehalose; triiodothyronine; 3,5,3-triiodothyronine-4-sulfate; testosterone; testosterone glucuronide; testosterone sulfate; thiosulfate; thromboxane A2; tyramine-O-sulfate; UDP; UMP; uracil; urea; uridine; UTP; vitamin D2; vitamin D3; 12-hydroxydodecanoic acid; 14-hydroxytetradecanoic acid; 16-hydroxyhexadecanoic acid; 19-hydroxytestosterone; galactosylglycerol; maltodecaose; phenylacetylglycine; XTP; itaconate; estriol; etiocholanolone; D-ornithine; D-arginine; ADP-glucose; ADP-mannose; D-ribulose; creatinine; glucose-1,6-bisphosphate; hyodeoxycholate; glycodeoxycholate; L-iduronic acid; 4-nitrophenyl-phosphate; 5-L-gamma-glutamyl; agmatine; D-glucitol; G00022; G00032; G00086; N-acetyl-D-mannosamine; orotate; pyridoxal-phosphate; spermine dialdehyde; xanthurenate; homovanillate; G00040; G00079; G00082; G00083; V3(NeuAc)2-Gb5Cer; n5m2masn; coproporphyrin I; coproporphyrin III; gpi_sig; dgpi_prot heparan sulfate; dem2emgacpail_prot heparan sulfate; glcnac-alpha-1,4-core 2; 3-deoxy-D-glycero-D-galacto-2-nonulosonic acid; eumelanin; core 5; core 7; core 8; mem2emgacpail_prot heparan sulfate; 4-hydroxyretinoic acid; m3gacpail_prot heparan sulfate.
Boundary reactions, extracellular, both ways: spermine; dolichol; glycogen; albumin; 1-Acyl Phosphoglycerol; Fatty Acid 9-Cis-Retinol; adrenic acid; eicosanoate; arachidonate; ATP; Beta-Tocopherol; DPA; ceramide-1P pool; DHA; 1,2-diacylglycerol-LD-TAG pool; (4Z,7Z,10Z,13Z,16Z)-DPA; dihomo-gamma-linolenate; omega-3-arachidonic acid; elaidate; Ley Glycolipid; Leb Glycolipid; (S)-Glycerate; glycogenin G4G7; Glycogen, Structure 4 (Glycogenin-1,6-{2[1,4-Glc], [1,4-Glc]}); Glycogen, Structure 5 (Glycogenin-2[1,4-Glc]); palmitate; palmitolate; cerotic acid; histamine; margaric acid; lignocerate; (6Z,9Z)-octadecadienoic acid; gamma-linolenate; 2-lysolecithin pool; 1-acylglycerol-3P pool; nervonic acid; stearate; oleate; PC-LD pool; PE-LD pool; PG-CL pool; Phytanate; PS-LD pool; pentadecylic acid; retinyl-ester; 9-cis-retinol; 11-cis-retinol; stearidonic acid; TAG-VLDL pool; (6Z,9Z,12Z,15Z,18Z,21Z)-THA; (9Z,12Z,15Z,18Z,21Z)-TPA; (6Z,9Z,12Z,15Z,18Z)-TPA; (9Z,12Z,15Z,18Z)-TTA; EPA; myristic acid; cis-vaccenic acid; Cholesterol Ester; cholesterol-ester pool; cholest-5-ene-3beta,7alpha,24(S)-triol; cholest-5-ene-3beta,7alpha,25-triol; cholest-5-ene-3beta,7alpha,27-triol; 4-aminobutanal; 6-[(1S,2R)-1,2-dihydroxy-3-triphosphooxypropyl]-7,8-dihydropterin; CTP; dGMP; dGTP; glycerone; DHAP; dTMP; dTTP; FAD; formaldehyde; glucose-1-phosphate; isomaltose; 3-keto-beta-D-galactose; lactose-6-phosphate; 3-ketolactose; gamma-glutamyl-beta-cyanoalanine; uroporphyrinogen I; coproporphyrinogen I; gamma-glutamyl-3-aminopropiononitrile; GM2; GM1; PRPP; UDP-glucose; prostaglandin H2; prostaglandin I2; CDP; dTDP; L-3-cyanoalanine; antichymotrypsin; antitrypsin; apoA1; fibrinogen; haptoglobin; plasminogen; prothrombin; [apotransferin]; chitobiose; Chenodeoxycholate; taurolithocholate; glycolithocholate; tauroursodeoxycholate; glycoursodeoxycholate; sulfochenodeoxycholate; Gm4-Pool; glutathionyl-leukotriene C4; S-glutathionyl-2-4-dinitrobenzene; S-glutathionyl-ethacrynic acid; lithocholate; ursodeoxycholate; sulfoglycolithocholate; sulfotaurolithocholate; reverse triiodthyronine; prostaglandin A1; prostaglandin A2; prostaglandin B1; prostaglandin B2; prostaglandin C1; prostaglandin C2; prostaglandin D1; prostaglandin D3; prostaglandin E3; prostaglandin F1alpha; prostaglandin F2beta; prostaglandin G2; malonyl-CoA; eicosanoyl-CoA; CoA; 3-oxodocosanoyl-CoA; spermine monoaldehyde; spermidine monoaldehyde 2; spermidine dialdehyde; hypothiocyanite; spermidine monoaldehyde 1; maltopentaose; beta-casomorphin; beta-casomorphin (1-6); neocasomorphin; neocasomorphin (1-5); apelin-13; apelin-(1-12); maltoheptaose; maltononaose; Cyanosulfurous Acid Anion; Cyanate; 2,3-cyclic-UMP; 3-UMP; kinetensin; kinetensin 1-7.
Boundary reactions, extracellular, both ways: kinetensin 1-8; neuromedin N; neuromedin N(1-4); kinetensin 1-3; kinetensin 4-8; N-acetyl-seryl-aspartyl-lysyl-proline; N-acetyl-seryl-aspartate; lysyl-proline; hypochlorite; nitryl-chloride; gamma-CEHC-glucuronide; gamma-carboxyethyl-hydroxychroman; UDP-galactose; ceramide pool; D-galactosyl-N-acylsphingosine; alloxan; CDP-ethanolamine; 1,2-Diacyl-Sn-Glycerol (Didodecanoyl, N-C12:0); alpha-CEHC-glucuronide; 3-carboxy-alpha-chromanol; hepoxilin A3; 3-Hydroxy Butyryl Carnitine; 3-Hydroxydodecanoylcarnitine; 3-Hydroxydecanoylcarnitine; 3-Hydroxyhexadecenoylcarnitine; 3-Hydroxyhexadecanoylcarnitine; 3-Hydroxy-Isovaleryl Carnitine; 3-Hydroxyoctadecadienoylcarnitine; 3-Hydroxyoctadecanoyl Carnitine; 3-Hydroxy-Octadecenoyl Carnitine; 3-Hydroxy-Tetradecanoyl Carnitine; 3-Hydroxy Tetradecenoyl-7-Carnitine; 3-Hydroxy Trans7,10-Hexadecadienoyl Carnitine; 3-Hydroxy Trans5,8Tetradecadienoyl Carnitine; Decenoyl Carnitine; Decanoyl Carnitine; Sebacoyl Carnitine; Dodecanedioyl Carnitine; Hexadecanedioic Acid Mono-L-Carnitine Ester; Malonyl Carnitine; O-butanoylcarnitine; Succinyl Carnitine; Tiglyl Carnitine; Glutaryl Carnitine; Hexanoyl Carnitine; Adipoyl Carnitine; Octenoyl Carnitine; L-octanoylcarnitine; Suberyl Carnitine; Dodecenoyl Carnitine; Lauroyl Carnitine; Decadienoyl Carnitine; cis-erucic acid; behenic acid; Docosanedioicacid; Isovaleryl Carnitine; Tetradecadienoyl Carnitine; Tetradecenoyl Carnitine; trans-4-hydroxy-L-proline; cobamide-coenzyme; D-alanyl-D-alanine; Beta-Glucans; carnosine; 3alpha,12alpha-dihydroxy-5beta-cholanate; Beta Glucan-Glycocholate Complex; Beta Glucan-Taurocholic Acid Complex; Beta Glucan-Taurodeoxycholic Acid Complex; Glycyl-Glycine; Glycylsarcosine; Gums; Guar Gum-Deoxyxholic Acid Complex; Guar Gum-Glycocholate Complex; Guar Gum-Taurocholic Acid Complex; Leucyl-Glycine; Leucylleucine; Pectin; Pectin-Deoxycholic Acid Complex; Pectin-Glycocholate Complex; Pectin-Taurocholic Acid Complex; Psyllium; Psillium-Glycocholic Acid Complex; Psyllium-Taurocholic Acid Complex; Psyllium-Taurodeoxycholic Acid Complex; S-Sulfo-L-Cysteine; taurodeoxycholate; cysteamine; dephospho-CoA; FMN; hypotaurine; phosphopantetheine; pantetheine; ubiquinone; ubiquinol; 4-hydroxyphenylpyruvate; 3-methyl-2-oxobutyrate; 2-oxo-3-methylvalerate; 4-methyl-2-oxopentanoate; 5-methylthioadenosine; 5-oxoproline; SAH; AICAR; anthranilate; N-carbamoyl-L-aspartate; 2-phospho-D-glycerate; 5-hydroxyindoleacetate; 3-ureidopropionate; phosphocholine; L-cystathionine; dCMP; dimethylglycine; ethanolamine-phosphate; sn-glycerol-3-PC; glyceraldehyde; guanidinoacetate; homocysteine; isocitrate; 4-hydroxy-2-quinolinecarboxylic acid; L-2-aminoadipate; kynurenine; PEP; quinolinate; xanthosine-5-phosphate; xanthosine; 3-phospho-D-glycerate; 3-hydroxyanthranilate; UDP-glucuronate; 3-hydroxy-L-kynurenine; nicotinate ribonucleotide; orotidine-5-phosphate; sn-glycerol-3-phosphate; argininosuccinate; O-acetylcarnitine; O-propanoylcarnitine; (6Z,9Z)-octadecadienoylcarnitine; octadecenoylcarnitine(5); stearoylcarnitine; L-palmitoylcarnitine; palmitoleoyl-carnitine; 3-Methyl-Thio-Propionate; 8,9-EET; 12(S)-HPETE; 15(S)-HPETE; 15-Keto-Prostaglandin F2A; 21-hydroxypregnenolone; 2-oxoadipate; 4-hydroxyphenyllactate; 3-hydroxyisobutyrate; hydracrylate; 3-(3-Hydroxy-Phenyl)Propionate Hydroxy Derivative Glucuronide; 3-Methylhistidine.
Boundary reactions, extracellular, both ways: 3-ureidoisobutyrate; 4-acetamidobutanoate; gamma-butyrobetaine; dihydrothymine; 5,6-Dihydrouracil; 5(S)-HPETE; provitamin D3; Acetyl-Glycine; Acetyl-L-Lysine; N-acetylornithine; Acetyl-Threonine; Adipic Acid; 2-Hydroxyadipic Acid; SAM; 19-Hydroxyandrost-4-Ene-3,17-Dione; O-Arachidonoyl Ethanolamine; biliverdin; (S)-2-aminobutanoate; N-acetylmethionine; 13(S)-HPODE; 5(S)-HETE; prostaglandin J2; lipoxin A4; lipoxin B4; anandamide; 5,6-EET; 11,12-EET; 14,15-EET; 9(10)-EpOME; 12(13)-EpOME; 6-oxo-prostaglandin F1alpha; 5beta-cholestane-3alpha,7alpha,12alpha,24s,25-pentol; 8-Dehydrocholesterol; N-acetyl-L-alanine; N-acetyl-L-asparagine; beta-hydroxy-beta-methylbutyrate; 3-O-methyldopa; 6-trans-LTB4; 15(S)-HETrE; 15-deoxy-PGD2; androsterone sulfate; 5,12,20-TriHETE; 15(S)-HEPE; leukotriene B5; 14,15-DiHETE; cortisone; C12:0-Ethanolamide, Didecanoyl Ethanolamide; Dihomo-Gamma-Linolenoyl Ethanolamide; Docosahexaenoyl Ethanolamide; Docosatetraenoyl Ethanolamide (22:4, Delta 7, 10, 13, 16); Dodecanedioic Acid; (9E)-octadecenoylcarnitine; N-formimino-L-glutamate; methylmalonate; Heptadecanoyl Thanolamide (C17:0); Hexadecenoyl Ethanolamide, C16:1-Ethanolamide (Delta 9); Hexadecanediocacid; homogentisate; homocarnosine; Homocitrulline; hexanoyl-CoA; 20-COOH-LTB4; 20-OH-LTB4; Linoleoyl Ethanolamide; linoleic-carnitine; L-pipecolate; 1-Arachidonoyl Glycerol; 1-Linoleoylglycerol; 1-Oleoylglycerol; 1-Palmitoylglycerol; 1-Stearoylglycerol; (R)-mevalonate; inositol-1-phosphate; N-acetyl-L-aspartate; N-(omega)-hydroxyarginine; Oleoyl Ethanolamide; 1-Arachidonoylglycerophosphoinositol; 1-Palmitoylglycerophosphoinositol; 1-Stearoylglycerophosphoinositol; 2-Linoleoylglycerophosphocholine; 2-Oleoylglycerophosphocholine; 2-Palmitoylglycerophosphocholine; 2-Stearoylglycerophosphocholine; 1-Arachidonoyl-Glycero-3-Phosphocholine; 1-Docosahexaenoylglycerophosphocholine; 1-Eicosadienoylglycerophosphocholine (Delta 11,14); 1-Eicosatrienoylglycerophosphocholine (Delta 11, 14, 17); 1-Heptadecanoylglycerophosphocholine; 1-Linoleoylglycerophosphocholine (Delta 9,12); 1-Myristoylglycerophosphocholine; 1-Pentadecanoylglycerophosphocholine, Sn1-Lpc (15:0); 1-Octadeca-Trienoylglycerophosphocholine, Sn1-Lpc (18:3, Delta 9, 12, 15); 1-Octadeca-Trienoylglycerophosphocholine, Sn1-Lpc (18:3, Delta 6, 9, 12); 1-Nonadecanoylglycerophosphocholine, Sn1-Lpc (19:0); 1-Eicosenoylglycerophosphocholine (Delta 11) ,Sn1-Lpc (20:1); 1-Dihomo-Linolenoylglycerophosphocholine (20:3, Delta 8, 11, 14), Lysopc A C20:3; 1-Eicosatetraenoylglycerophosphocholine (Delta 8, 11, 14, 17), Sn1-Lpc (20:4); 1-Eicosapentenoylglycerophosphocholine (Delta 5, 8, 11, 14, 17), Sn1-Lpc (20:5); 1-Docosatetraenoylglycerophosphocholine (Delta 7, 10, 13, 16), Sn1-Lpc (22:4); 1-Docosapentenoylglycerophosphocholine (Delta 7, 10, 13, 16, 19), Sn1-Lpc (22:5)-W3; 1-Docosapentenoylglycerophosphocholine (Delta 4, 7, 10, 13, 16), Sn1-Lpc (22:5)-W6; 1-Docosahexenoylglycerophosphocholine (Delta 4, 7, 10, 13, 16, 19), Sn1-Lpc (22:6); 1-Lignocericylglycerophosphocholine (24:0), Lysopc A C24; Lysopc A C26:1 (Delta 5); Lysopc A C28:0; Lysopc A C28:1 (Delta 5); 1-Oleoylglycerophosphocholine (Delta 9); 1-Palmitoylglycerophosphocholine; 1-Palmitoleoylglycerophosphocholine (Delta 9); 1-Stearoylglycerophosphocholine; L-hydroxylysine; 1-Didecanoylglycerophosphoethanolamine (C12:0 Pe); 1-Tridecanoylglycerophosphoethanolamine (C13:0 Pe); 1-Myristoylglycerophosphoethanolamine (C14:0 Pe); 1-Pentadecanoylglycerophosphoethanolamine (C15:0 Pe); 1-Hexadecenoylglycerophosphoethanolamine (C16:1 Pe, Delta 9); 1-Heptadecanoylglycerophosphoethanolamine (C17:0 Pe); 1-Eicosatrienoylglycerophosphoethanolamine (Delta 11, 14, 17), Lpe (20:3); 1-Docosatetraenoyglycerophosphoethanolamine (22:4, Delta 7, 10, 13, 16); 1-Docosahexenoylglyceroethanolamine (Delta 4, 7, 10, 13, 16, 19), Lpe (22:6); 2-Linoleoylglycerophosphoethanolamine; 1-Arachidonoyl-Sn-Glycero-3-Phosphoethanolamine; 1-Dihomo-Linolenoylglycerophosphoethanolamine (20:3, Delta 8, 11, 14); 1-Linoleoylglycerophosphoethanolamine (Delta 9,12); Pentadecanoyl Thanolamide (C15:0); 1-Oleoylglycerophosphoethanolamine (Delta 9); 1-Palmitoylglycerophosphoethanolamine; 1-Stearoylglycerophosphoethanolamine; Palmitoylethanolamide; saccharopine; Sebacicacid; Sm (D18:0/24:1), Sphingomyelin; Sm (D18:1/14:0), Sphingomyelin; Sm (D18:1/15:0), Sphingomyelin; Sm (D18:1/16:0), Sphingomyelin; Sm (D18:1/16:1), Sphingomyelin; Sm (D18:1/17:0), Sphingomyelin; Sm (D18:1/18:0), Sphingomyelin; Sm (D18:1/18:1), Sphingomyelin; Sm (D18:1/20:0), Sphingomyelin; Sm (D18:1/20:1), Sphingomyelin; Sm (D18:1/21:0), Sphingomyelin; Sm (D18:1/22:0), Sphingomyelin; Sm (D18:1/22:1), Sphingomyelin; Sm (D18:1/23:0), Sphingomyelin; Sm (D18:0/24:0), Sphingomyelin; Sm (D18:0/25:0), Sphingomyelin; Stearoyl Ethanolamide; Suberic Acid; Cia-5,8, Tetradecadienoic Acid.
Boundary reactions, extracellular, both ways: C14:0-Ethanolamide, Tetradecanoyl Ethanolamide; threonate; N6,N6,N6-trimethyl-L-lysine; Tridecanoyl Thanolamide (C13:0); tetradecenoylcarnitine(5); thromboxane B2; urocanate; 10-HETE; 1-Vaccenoyl-Cholesterol, Cholesterol-Ester (18:1, Delta 11); 1-Linoleoyl-Cholesterol, Cholesterol-Ester (18:2, Delta 9, 12); 1-Gamma-Linolenoyl-Cholesterol, Cholesterol-Ester (18:3, Delta 6, 9, 12); Cholesteryl Arachidonate, Cholesterol-Ester (20:4, Delta 5,8,11,14); 1-Timnodnoyl-Cholesterol, Cholesterol-Ester (20:5, Delta 5,8,11,14,17); Cholesteryl Docosahexanoate, Cholesterol-Ester (22:6, Delta 4,7,10,13,16,19); Acetyl Isoleucine (Chemspider Id: 9964364); N-Acetylleucine; Acetylhomoserine; Phenylacetylglycine_phacgly; 3-(3-Hydroxy-Phenyl)Propionate; 3-methoxytyramine; 5-aminolevulinate; D-Arabitol; N-acetyl-L-glutamate; allantoin; cis-gondoic acid; (8Z,11Z,14Z)-Eicosatrienoic Acid; lauric acid; Glycerol 2-Phosphate; glycolate; L-cysteate; OAA; phenylacetate; Phenyllactate; 3-phosphoserine; (9E)-tetradecenoic acid; 3-Hydroxycinnamic Acid; 3-Hydroxyphenylpropionic Acid (3-Hppa); hippurate; benzoate; P-Cresol; P-Cresol Sulfate; Indoxyl Sulfate; normetanephrine; 16alpha-hydroxyestrone; retinal; maltotetraose; L-Prolinylglycine; dihydrobiopterin; tetrahydrobiopterin; Alanyl-Arginyl-Cysteine; Alanyl-Arginyl-Glycine; Alanyl-Asparaginyl-Leucine; Alanyl-Glycyl-Lysine; Alanyl-Histidyl-Alanine; Alanyl-Lysine-Threonine; Arginyl-Alanyl-Alanine; Arginyl-Alanine-Phenylalanine; Arginyl-Alanyl-Threonine; Arginyl-Arginine; Arginyl-Arginyl-Lysine; Arginyl-Arginyl-Metheonine; Arginyl-Cystinyl-Glycine; Arginyl-Cystinyl-Serine; Arginyl-Glutamyl-Glutamate; Arginyl-Glutamyl-Proline; Arginyl-Glycyl-Glycine; Arginyl-Histidyl-Threonine; Arginyl-Leucyl-Phenylalanine; Arginyl-Lysyl-Aspartate; Arginyl-Phenylalanine-Arginine; Arginyl-Prolyl-Methionine; Arginyl-Prolyl-Threonine; Arginyl-Seryl-Serine; Argtyrval; Arginyl-Valyl-Cysteine; Arginyl-Valyl-Tryptophan; Asparaginyl-Asparaginyl-Arginine; Asparaginyl-Cysteinyl-Cysteine; Asparaginyl-Methionyl-Proline; Asparaginyl-Phenylalanyl-Aspartate; Asparaginyl-Phenylalanyl-Cysteine; Asparaginyl-Tyrosyl-Glycine; Asparaginyl-Tyrosyl-Phenylalanine; Asparaginyl-Tyrosyl-Threonine; Asparaginyl-Alanyl-Arginine; Aspartyl-Asparaginyl-Glutamate; Aspartyl-Glutamate; Aspartyl-Glutamyl-Proline; Aspartyl-Glutamyl-Tryptophan; Aspartyl-Histidyl-Cysteine; Aspartyl-Histidyl-Proline; Aspartyl-Lysyl-Glutamate; Aspartyl-Lysyl-Histidine; Aspartyl-Methionyl-Aspartate; Aspartyl-Prolyl-Lysine; Aspartyl-Valyl-Asparagine; Cystyl-Asparaginyl-Methionine; Cystyl-Aspartyl-Phenylalanine; Cystyl-Cysteine; Cystyl-Glutaminyl-Methionine; Cystyl-Glutamyl-Histidine; Cystyl-Glutamyl-Tryptophan; Cystyl-Leucyl-Threonine; Cystyl-Seryl-Methionine; Cystyl-Tyrosyl-Asparagine; Glutaminyl-Asparaginyl-Glutamine; Glutaminyl-Histidyl-Histidine; Glutaminyl-Histidyl-Lysine; Glutaminyl-Lysyl-Lysine; Glutaminyl-Lysyl-Tryptophan; Glutaminyl-Prolyl-Glutamate; Glutaminyl-Tryptophanyl-Glutamate; Glutaminyl-Tyrosyl-Leucine; Glutaminyl-Arginyl-Leucine; Glutaminyl-Asparaginyl-Leucine; Glutamyl-Glutamate; Glutamyl-Isoleucyl-Lysine; Glutamyl-Leucine; Glutamyl-Methionine; Glutamyl-Methioninyl-Histidine; Glutamyl-Threonine; Glutamyl-Threonyl-Lysine; Glutamyl-Tryptophanyl-Alanine; Glycyl-Histidyl-Asparagine; Glycyl-Histidyl-Lysine; Glycyl-Lysyl-Cysteine; Glycyl-Lysyl-Phenylalanine; Glycyl-Tyrosyl-Lysine; Glycyl-Valyl-Histidine; Histidyl-Arginyl-Cysteine; Histidyl-Arginyl-Serine; Histidyl-Aspartate; Histidyl-Cystyl-Cysteine; Histidyl-Glutaminyl-Alanine; Histidyl-Glutamate; Histidyl-Glutamyl-Glutamine; Histidyl-Lysyl-Lysine; Histidyl-Histidyl-Lysine; Histidyl-Lysyl-Alanine; Histidyl-Lysyl-Glutamate; Histidyl-Lysyl-Isoleucine; Histidyl-Lysyl-Threonine; Histidyl-Lysyl-Valine; Histidyl-Methionine; Histidyl-Methionyl-Glutamine; Histidyl-Phenylalanyl-Arginine; Histidyl-Prolyl-Lysine; Histidyl-Tryptophanyl-Histidine; Isoleucyl-Arginyl-Isoleucine; Isoleucyl-Asparaginyl-Histidine.

Subsystem: Exchange/demand reactions